# Protein biosynthesis > mRNA quality control > NGD No-Go Decay > Ribosome-associated Quality Control (RQC) complex > component RQC2

Organism: Utricularia gibba
Source: MapMan bin assignment (PLAZA 5.0)

Genes assigned to this bin (2):
- unitig_746.g26903
- unitig_746.g26902

Identifier: 17.3.3.2.3
Parent bin: Protein biosynthesis > mRNA quality control > NGD No-Go Decay > Ribosome-associated Quality Control (RQC) complex
